L-histidine biosynthesis in Marilutibacter spongiae

Class: Amino-acid biosynthesis. Proteins placed by automatic annotation (unreviewed entries).

Sub-pathway: L-histidine from 5-phospho-alpha-D-ribose 1-diphosphate
Step 1 of 9: ATP phosphoribosyltransferase (EC 2.4.2.17). Genes: hisG (H4F98_08140, A0A7W3TLJ5)
  1-(5-phospho-beta-D-ribosyl)-ATP + diphosphate = 5-phospho-alpha-D-ribose 1-diphosphate + ATP [RHEA:18473]
Step 3 of 9: phosphoribosyl-AMP cyclohydrolase (EC 3.5.4.19); phosphoribosyl-ATP diphosphatase (EC 3.6.1.31). Genes: hisI (H4F98_08105, A0A7W3Y5J9)
  1-(5-phospho-beta-D-ribosyl)-5'-AMP + H2O = 1-(5-phospho-beta-D-ribosyl)-5-[(5-phospho-beta-D-ribosylamino)methylideneamino]imidazole-4-carboxamide [RHEA:20049]
  1-(5-phospho-beta-D-ribosyl)-ATP + H2O = 1-(5-phospho-beta-D-ribosyl)-5'-AMP + diphosphate + H(+) [RHEA:22828]
Step 4 of 9: 1-(5-phosphoribosyl)-5-[(5-phosphoribosylamino)methylideneamino]imidazole-4-carboxamide isomerase (EC 5.3.1.16). Genes: hisA (H4F98_08115, A0A7W3Y606)
  1-(5-phospho-beta-D-ribosyl)-5-[(5-phospho-beta-D-ribosylamino)methylideneamino]imidazole-4-carboxamide = 5-[(5-phospho-1-deoxy-D-ribulos-1-ylimino)methylamino]-1-(5-phospho-beta-D-ribosyl)imidazole-4-carboxamide [RHEA:15469]
Step 5 of 9: imidazole glycerol-phosphate synthase (EC 4.3.2.10). Genes: hisF (H4F98_08110, A0A7W3Y5Y8)
  5-[(5-phospho-1-deoxy-D-ribulos-1-ylimino)methylamino]-1-(5-phospho-beta-D-ribosyl)imidazole-4-carboxamide + L-glutamine = D-erythro-1-(imidazol-4-yl)glycerol 3-phosphate + 5-amino-1-(5-phospho-beta-D-ribosyl)imidazole-4-carboxamide + L-glutamate + H(+) [RHEA:24793]
Step 5 of 9: imidazole glycerol-phosphate synthase (EC 4.3.2.10); glutaminase (EC 3.5.1.2). Genes: hisH (H4F98_08120, A0A7W3Y634)
  5-[(5-phospho-1-deoxy-D-ribulos-1-ylimino)methylamino]-1-(5-phospho-beta-D-ribosyl)imidazole-4-carboxamide + L-glutamine = D-erythro-1-(imidazol-4-yl)glycerol 3-phosphate + 5-amino-1-(5-phospho-beta-D-ribosyl)imidazole-4-carboxamide + L-glutamate + H(+) [RHEA:24793]
  L-glutamine + H2O = L-glutamate + NH4(+) [RHEA:15889]
Step 6 of 9: imidazoleglycerol-phosphate dehydratase (EC 4.2.1.19); histidinol-phosphatase (EC 3.1.3.15). Genes: hisB (H4F98_08125, A0A7W3Y5T9)
  D-erythro-1-(imidazol-4-yl)glycerol 3-phosphate = 3-(imidazol-4-yl)-2-oxopropyl phosphate + H2O [RHEA:11040]
  L-histidinol phosphate + H2O = L-histidinol + phosphate [RHEA:14465]
Step 7 of 9: histidinol-phosphate transaminase (EC 2.6.1.9). Genes: hisC (H4F98_02275, A0A7W3TJD2), hisC (H4F98_08130, A0A7W3TLH7)
  L-histidinol phosphate + 2-oxoglutarate = 3-(imidazol-4-yl)-2-oxopropyl phosphate + L-glutamate [RHEA:23744]
Step 9 of 9: histidinol dehydrogenase (EC 1.1.1.23). Genes: hisD (H4F98_08135, A0A7W3TM77)
  L-histidinol + 2 NAD(+) + H2O = L-histidine + 2 NADH + 3 H(+) [RHEA:20641]
